Organism: Rattus norvegicus (translated from human by orthology)
Evidence: text mining, prediction, high-throughput screens or automatic expansion of pathway diagrams; not curated as such by hand

Text-mined or predicted regulation:
1. Il1a (Interleukin-1 alpha) acts on [this gene product] [RLIMS-P; PMID 19307177]
2. Irf3 induces transcription of [this gene product] [ExTRI; PMID 20304918, 21182093]
3. A6HI87 induces transcription of [this gene product] [ExTRI; PMID 20304918]
4. A6J8I9 induces transcription of [this gene product] [ExTRI; PMID 24392884]
5. Cebpb (CCAAT/enhancer-binding protein beta) induces transcription of [this gene product] [ExTRI; PMID 12736252]
6. Transcription factors without a cited paper, each regulates transcription of [this gene product]: A0A8I5ZMQ8, Egr1, Ets1, Fos, Foxa1, Runx1, Tfap2c, Zfp263 [PAZAR, DoRothEA confidence D]; A6KC47 [ARACNe-GTEx, PAZAR, DoRothEA confidence D]; Spi1 [ENCODE-proximal]

Target: A6IC17
Identifier: A6IC17